A KEGG organism pathway
Organism: Streptomyces longhuiensis (Prokaryotes > Bacteria > Actinomycetota > Streptomyces)
Projected from a reference pathway through KEGG orthologs, so not all of it need apply to this organism.

[Interactions and regulation (reference wiring, genes placed by orthology)]
  Key: -> activation, -| inhibition, => induced expression, =| repressed expression, --- binding, -+- dissociation, ..> indirect effect, -/- lost interaction, ... state change.
  LGI35_29520 [MMAB] -> Cob(II)alamin (binding/association)
  Cobamide coenzyme -> scpA/LGI35_38760 [MUT]
  Cobamide coenzyme --- meaB
  meaB --- scpA/LGI35_38760 [MUT]

[Genes]
  metH (LGI35_11470): methionine synthase [K00548; EC 2.1.1.13]
  LGI35_29520: cob(I)yrinic acid a,c-diamide adenosyltransferase [K00798; EC 2.5.1.17]
  scpA (LGI35_38755): methylmalonyl-CoA mutase [K01847; EC 5.4.99.2]
  LGI35_38760: methylmalonyl-CoA mutase subunit beta [K01847; EC 5.4.99.2]
  meaB (LGI35_29610): GTPase [K07588; EC 3.6.5.-]
  meaB (LGI35_38750): GTPase [K07588; EC 3.6.5.-]

The pathway described above: Cobalamin transport and metabolism - Streptomyces longhuiensis
KEGG pathway slon04980
Class: Organismal Systems > Digestive system
